Organism: Pedobacter kyungheensis. Proteins placed by automatic annotation (unreviewed entries).

Member: ribonucleoside-diphosphate reductase (EC 1.17.4.1). Genes: OC25_20695 (A0A0C1D4A5), OC25_20700 (A0A0C1FFE2)
  a 2'-deoxyribonucleoside 5'-diphosphate + [thioredoxin]-disulfide + H2O = a ribonucleoside 5'-diphosphate + [thioredoxin]-dithiol [RHEA:23252]

Pathway: DNA replication (genetic information processing) in Pedobacter kyungheensis.
